Pentose and glucuronate interconversions - Microvirgula aerodenitrificans
KEGG pathway maer00040
Organism: Microvirgula aerodenitrificans (Prokaryotes > Bacteria > Betaproteobacteria > Microvirgula)
Projected from a reference pathway through KEGG orthologs, so not all of it need apply to this organism.
Class: Metabolism > Carbohydrate metabolism

[Reactions]
  UDP-glucose <=> UDP-glucuronate. UDP-glucose + H2O + 2 NAD+ <=> UDP-glucuronate + 2 NADH + 2 H+ (R00286, EC 1.1.1.22). Catalysed by UDPglucose 6-dehydrogenase: DAI18_08860.
  D-Glucose 1-phosphate => UDP-glucose. UTP + D-Glucose 1-phosphate <=> Diphosphate + UDP-glucose (R00289, EC 2.7.7.9). Catalysed by UTP--glucose-1-phosphate uridylyltransferase: galU (DAI18_02835).
  D-Ribulose 5-phosphate <=> D-Xylulose 5-phosphate (R01529, EC 5.1.3.1). Catalysed by ribulose-phosphate 3-epimerase: DAI18_13120.
